# Cell wall organisation > cutin and suberin > export > cuticular lipid transfer accessory factor (LTPG)

Organism: Zoysia japonica ssp. nagirizaki
Source: MapMan bin assignment (PLAZA 5.0)

Genes assigned to this bin (1):
- Zjn_sc00078.1.g01560.1.am.mkhc

Identifier: 21.9.4.4
Parent bin: Cell wall organisation > cutin and suberin > export
